MapMan bin: Protein translocation > chloroplast > inner envelope TIC translocation system > AAA-ATPase motor complex > FtsH12-FtsHi subcomplex
Species: Tripterygium wilfordii
Database: MapMan bin assignment (PLAZA 5.0)
Identifier: 23.1.3.4.1
Parent bin: Protein translocation > chloroplast > inner envelope TIC translocation system > AAA-ATPase motor complex
Child terms with annotated genes: Protein translocation > chloroplast > inner envelope TIC translocation system > AAA-ATPase motor complex > FtsH12-FtsHi subcomplex > component FtsH12 (1); Protein translocation > chloroplast > inner envelope TIC translocation system > AAA-ATPase motor complex > FtsH12-FtsHi subcomplex > component FtsHi (3)

Protein translocation > chloroplast > inner envelope TIC translocation system > AAA-ATPase motor complex > FtsH12-FtsHi subcomplex > component FtsH12 (1):
TWI38G0335

Protein translocation > chloroplast > inner envelope TIC translocation system > AAA-ATPase motor complex > FtsH12-FtsHi subcomplex > component FtsHi (3):
TWI18G0540, TWI60G0429, TWI75G0221
